# Sulfur metabolism - Microbacterium oleivorans
KEGG pathway moo00920
Organism: Microbacterium oleivorans (Prokaryotes > Bacteria > Actinomycetota > Microbacterium)
Derived from the reference map by orthology, which does not show that the pathway is active here.
Class: Metabolism > Energy metabolism

Sulfur is an essential element for life and the metabolism of organic sulfur compounds plays an important role in the global sulfur cycle. Sulfur occurs in various oxidation states ranging from +6 in sulfate to -2 in sulfide (H2S). Sulfate reduction can occur in both an energy consuming assimilatory pathway and an energy producing dissimilatory pathway. The assimilatory pathway, which is found in a wide range of organisms, produces reduced sulfur compounds for the biosynthesis of S-containing amino acids and does not lead to direct excretion of sulfide. In the dissimilatory pathway, which is restricted to obligatory anaerobic bacterial and archaeal lineages, sulfate (or sulfur) is the terminal electron acceptor of the respiratory chain producing large quantities of inorganic sulfide. Both pathways start from the activation of sulfate by reaction with ATP to form adenylyl sulfate (APS). In the assimilatory pathway APS is converted to 3'-phosphoadenylyl sulfate (PAPS) and then reduced to sulfite, and sulfite is further reduced to sulfide by the assimilatory sulfite reductase. In the dissimilatory pathway APS is directly reduced to sulfite, and sulfite is further reduced to sulfide by the dissimilatory sulfite reductase. The capacity for oxidation of sulfur is quite widespread among bacteria and archaea, comprising phototrophs and chemolithoautotrophs. The SOX (sulfur-oxidation) system is a well-known sulfur oxidation pathway and is found in both photosynthetic and non-photosynthetic sulfur-oxidizing bacteria. Green sulfur bacteria and purple sulfur bacteria carry out anoxygenic photosynthesis with reduced sulfur compounds such as sulfide and elemental sulfur, as well as thiosulfate (in some species with the SOX system), as the electron donor for photoautotrophic growth. In some chemolithoautotrophic sulfur oxidizers (such as Thiobacillus denitrificans), it has been suggested that dissimilatory sulfur reduction enzymes operate in the reverse direction, forming a sulfur oxidation pathway from sulfite to APS and then to sulfate.

Cysteine biosynthesis, serine => cysteine (module M00021, complete in this genome):
1. L-Serine => O-Acetyl-L-serine. L-Serine + Acetyl-CoA <=> O-Acetyl-L-serine + CoA (R00586, EC 2.3.1.30). Catalysed by serine O-acetyltransferase: cysE (BWL13_02095).
2. O-Acetyl-L-serine + Hydrogen sulfide => L-Cysteine. O-Acetyl-L-serine + Hydrogen sulfide <=> L-Cysteine + Acetate (R00897, EC 2.5.1.47). Catalysed by cysteine synthase: cysK1 (BWL13_02094).

Further reactions:
* O-Succinyl-L-homoserine + Hydrogen sulfide => Succinate + L-Homocysteine. O-Succinyl-L-homoserine + Hydrogen sulfide <=> L-Homocysteine + Succinate (R01288, EC 2.5.1.48). Catalysed by cystathionine gamma-synthase: metB (BWL13_00474).
* Thiosulfate => Sulfite. Thiosulfate + Cyanide ion <=> Sulfite + Thiocyanate (R01931, EC 2.8.1.1). Catalysed by thiosulfate/3-mercaptopyruvate sulfurtransferase: sseB (BWL13_00488).
* L-Homoserine => O-Succinyl-L-homoserine. Succinyl-CoA + L-Homoserine <=> CoA + O-Succinyl-L-homoserine (R01777, EC 2.3.1.46). Catalysed by homoserine O-acetyltransferase/O-succinyltransferase: metX (BWL13_02143).
* Alkanesulfonate => Sulfite. Alkanesulfonate + Reduced FMN + Oxygen <=> Aldehyde + FMN + Sulfite + H2O (R07210, EC 1.14.14.5). Catalysed by FMN reductase: ssuE (BWL13_00907).
* Dimethyl sulfone => Methanesulfonic acid. Dimethyl sulfone + 2 Reduced FMN + 2 Oxygen <=> Methanesulfonic acid + Formaldehyde + 2 FMN + 2 H2O (R10203, EC 1.14.14.35). Catalysed by dimethylsulfone monooxygenase: ssuD (BWL13_00504).
* Methanesulfonic acid => Sulfite. Methanesulfonic acid + Reduced FMN + Oxygen <=> FMN + Sulfite + H2O + Formaldehyde (R10206, EC 1.14.14.34, 1.14.14.5). Catalysed by FMN reductase: ssuE.

Other genes on the map:
* ssuA (BWL13_01409): Putative aliphatic sulfonates-binding protein [K15553]
* ssuC (BWL13_01410): Putative aliphatic sulfonates transport permease protein SsuC [K15554]
* ssuB (BWL13_01408): Aliphatic sulfonates import ATP-binding protein SsuB [K15555; EC 7.6.2.14]

Modules complete in this genome:
* Cysteine biosynthesis, serine => cysteine (M00021)
